L-lysine degradation via saccharopine pathway in Gemmatimonas aurantiaca T-27

Class: Amino-acid degradation. Proteins placed by automatic annotation (unreviewed entries).

Sub-pathway: glutaryl-CoA from L-lysine
Step 6 of 6: dihydrolipoyllysine-residue succinyltransferase (EC 2.3.1.61). Genes: sucB (GAU_0480, C1A5L2)
  N(6)-[(R)-dihydrolipoyl]-L-lysyl-[protein] + succinyl-CoA = N(6)-[(R)-S(8)-succinyldihydrolipoyl]-L-lysyl-[protein] + CoA [RHEA:15213]
